Pathway: Protein export - Pectobacterium atrosepticum JG10-08
KEGG pathway patr03060
Organism: Pectobacterium atrosepticum JG10-08 (Prokaryotes > Bacteria > Enterobacteria > Pectobacterium)
Projected from a reference pathway through KEGG orthologs, so not all of it need apply to this organism.
Class: Genetic Information Processing > Folding, sorting and degradation

The protein export is the active transport of proteins from the cytoplasm to the exterior of the cell, or to the periplasmic compartment in Gram-negative bacteria. The sec dependent pathway is the general protein export system that transports newly synthesized proteins into or across the cell membrane. The translocation channel is formed from a conserved trimeric membrane protein complex, called the Sec61/SecY complex. The twin-arginine translocation (Tat) pathway is another protein transport system that transports folded proteins in bacteria, archaea, and chloroplasts. Many Tat systems comprise three functionally different membrane proteins, TatA, TatB, and TatC, but TatA and TatE seem to have overlapping functions, with TatA having by far the more important role.

## Genes
* secY (EV46_19955): preprotein translocase subunit SecY [K03076]
* secG (EV46_03030): preprotein translocase subunit SecG [K03075]
* secD (EV46_05655): preprotein translocase subunit SecD [K03072]
* EV46_05660: preprotein translocase subunit SecF [K03074]
* yajC (EV46_05650): preprotein translocase subunit YajC [K03210]
* EV46_22145: membrane protein insertase [K03217]
* secA (EV46_18660): preprotein translocase subunit SecA [K03070; EC 7.4.2.8]
* EV46_00895: preprotein translocase subunit SecB [K03071]
* EV46_18665: Secretion monitor [K13301]
* EV46_16720: signal recognition particle [K03106; EC 3.6.5.4]
* EV46_21645: cell division protein FtsY [K03110]
* EV46_01035: preprotein translocase subunit TatA [K03116]
* EV46_01040: preprotein translocase subunit TatB [K03117]
* EV46_01045: twin-arginine protein translocation system subunit TatC [K03118]
* EV46_06520: preprotein translocase subunit TatA [K03425]
* EV46_16255: signal peptidase I [K03100; EC 3.4.21.89]
* lspA (EV46_19000): lipoprotein signal peptidase [K03101; EC 3.4.23.36]
